Gluconeogenesis in Haloferax litoreum

Class: Carbohydrate biosynthesis. Proteins placed by automatic annotation (unreviewed entries).

Member: pyruvate, water dikinase (EC 2.7.9.2). Genes: ppsA (GJR96_01250, A0A6A8GEK7)
  pyruvate + ATP + H2O = phosphoenolpyruvate + AMP + phosphate + 2 H(+) [RHEA:11364]
Member: glucose-6-phosphate isomerase (EC 5.3.1.9). Genes: pgi (GJR96_06940, A0A6A8GFX4)
  alpha-D-glucose 6-phosphate = beta-D-fructose 6-phosphate [RHEA:11816]
Member: triose-phosphate isomerase (EC 5.3.1.1). Genes: tpiA (GJR96_13885, A0A6A8GMR1)
  D-glyceraldehyde 3-phosphate = dihydroxyacetone phosphate [RHEA:18585]
Member: phosphoenolpyruvate carboxykinase (ATP) (EC 4.1.1.49). Genes: GJR96_15550 (A0A6A8GK36)
  oxaloacetate + ATP = phosphoenolpyruvate + ADP + CO2 [RHEA:18617]
